L-arginine biosynthesis in Glonium stellatum

Class: Amino-acid biosynthesis. Proteins placed by automatic annotation (unreviewed entries).

Sub-pathway: L-arginine from L-ornithine and carbamoyl phosphate
Step 3 of 3: argininosuccinate lyase (EC 4.3.2.1). Genes: AOQ84DRAFT_381925 (A0A8E2EQP4)
  2-(N(omega)-L-arginino)succinate = fumarate + L-arginine [RHEA:24020]

Sub-pathway: N(2)-acetyl-L-ornithine from L-glutamate
Step 1 of 4: amino-acid N-acetyltransferase (EC 2.3.1.1). Genes: AOQ84DRAFT_314141 (A0A8E2JVJ6)
  L-glutamate + acetyl-CoA = N-acetyl-L-glutamate + CoA + H(+) [RHEA:24292]
Step 1 of 4: amino-acid N-acetyltransferase (EC 2.3.1.1); glutamate N-acetyltransferase (EC 2.3.1.35). Genes: AOQ84DRAFT_398973 (A0A8E2EX29)
  L-glutamate + acetyl-CoA = N-acetyl-L-glutamate + CoA + H(+) [RHEA:24292]
  N(2)-acetyl-L-ornithine + L-glutamate = N-acetyl-L-glutamate + L-ornithine [RHEA:15349]
Step 2 of 4: acetylglutamate kinase (EC 2.7.2.8). Genes: AOQ84DRAFT_384014 (A0A8E2FF76)
  N-acetyl-L-glutamate + ATP = N-acetyl-L-glutamyl 5-phosphate + ADP [RHEA:14629]

Not placed at a step:
Other members. Genes: AOQ84DRAFT_432740 (A0A8E2EWH5), AOQ84DRAFT_318779 (A0A8E2F1K1)
